EMBL GEMs Sinomonas mesophila MPKL 26: Oxidative Phosphorylation
Organism: Sinomonas mesophila MPKL 26
13 reactions and 25 genes.
The model file names no subsystems; reactions are grouped by the subsystem or pathway that their identifiers have in BiGG, VMH, KEGG or MetaCyc, so a group may be only a fragment of its pathway.

reaction | equation | compartment | EC | gene rule | PMID
Glucose dehydrogenase (ubiquinone-8 as acceptor) (periplasm) | Ubiquinone-8 [cytosol] + D-Glucose [periplasm] + H2O [periplasm] → Ubiquinol-8 [cytosol] + D-Gluconate [periplasm] + H+ [periplasm] | several | - | WP_077490648.1 | -
L-Lactate dehydrogenase (ubiquinone) | L-Lactate + Ubiquinone-8 → Pyruvate + Ubiquinol-8 | cytosol | 1.1.2.3 | WP_077489488.1 and WP_077489489.1 and WP_077489490.1 | -
Pyruvate oxidase | H2O + Pyruvate + Ubiquinone-8 → Acetate + CO2 + Ubiquinol-8 | cytosol | - | WP_077489332.1 | -
L-Lactate dehydrogenase (menaquinone) | L-Lactate + Menaquinone 8 → Menaquinol 8 + Pyruvate | cytosol | 1.1.2.3 | WP_077489488.1 and WP_077489489.1 and WP_077489490.1 | -
NADPH Quinone Reductase (Ubiquinone-8) | H+ + NADPH + Ubiquinone-8 → NADP+ + Ubiquinol-8 | cytosol | - | WP_077489239.1 | -
NAD transhydrogenase | NAD+ + NADPH → NADH + NADP+ | cytosol | 1.6.1.3 | WP_077488681.1 and WP_077488682.1 and WP_077488683.1 | -
Nitrate reductase (Ubiquinol-8) | 2 H+ [cytosol] + Nitrate [cytosol] + Ubiquinol-8 [cytosol] → H2O [cytosol] + Nitrite [cytosol] + Ubiquinone-8 [cytosol] + 2 H+ [extracellular space] | several | - | - | -
Nitrite Reductase (NADH) | 5 H+ + 3 NADH + Nitrite → 2 H2O + 3 NAD+ + Ammonium | cytosol | 1.7.1.4 | (WP_077489758.1 and WP_077489762.1) or (WP_077489762.1 and WP_077489782.1 and WP_077490524.1) | -
Nitrate reductase (Ubiquinol-8) (periplasm) | 2 H+ [cytosol] + Nitrate [cytosol] + Ubiquinol-8 [cytosol] → H2O [cytosol] + Nitrite [cytosol] + Ubiquinone-8 [cytosol] + 2 H+ [periplasm] | several | - | - | -
QRr | H+ + NADPH + Ubiquinone → NADP+ + Ubiquinol | cytosol | - | WP_077489318.1 | -
Thioredoxin reductase (NADPH) | H+ + NADPH + Oxidized thioredoxin → NADP+ + Reduced thioredoxin | cytosol | 1.8.1.9 | WP_077487826.1 or WP_077488018.1 or WP_077490567.1 or WP_077490684.1 | -
CYO1a | 2 H+ [cytosol] + 2 Ferricytochrome c [cytosol] + Ubiquinol [cytosol] → 2 H+ [extracellular space] + 2 Ferrocytochrome c C42H53FeN8O6S2 [cytosol] + Ubiquinone [cytosol] | several | - | WP_077487924.1 and WP_077487925.1 and WP_077487926.1 | -
CYO1b | 0.5 O2 + 2 Ferrocytochrome c C42H53FeN8O6S2 → H2O + 2 Ferricytochrome c | cytosol | - | WP_077487921.1 and WP_077487922.1 and WP_077487927.1 and WP_077488518.1 | -